Pyrimidine biosynthesis in Methylacidiphilum kamchatkense Kam1

Genome GCF_007475525.1 (Verrucomicrobiota); 9 of 10 orthologous groups present.

- PyrB, Asparta (COG0540; Hte carbamoyltransferase, catalytic subunit): kam1_RS07520 (WP_039720511.1, 318 aa)
- AllB, Dihydroorotase (COG0044; EC 3.5.2.3): kam1_RS07515 (WP_052250364.1, 439 aa), kam1_RS07950 (WP_039721031.1, 470 aa)
- PyrD, Dihydroorotate dehydrogenase (COG0167; EC 1.3.5.2): kam1_RS00675 (WP_276507630.1, 290 aa), kam1_RS06545 (WP_039720656.1, 331 aa), kam1_RS07945 (WP_039721032.1, 446 aa), kam1_RS09695 (WP_079254252.1, 344 aa), kam1_RS10960 (WP_276507667.1, 39 aa)
- PyrE, Orotate phosphoribosyltransferase (COG0461; EC 2.4.2.10): kam1_RS01905 (WP_039721887.1, 192 aa)
- PyrF, Orotidine-5'-phosphate decarboxylase (COG0284; EC 4.1.1.23): kam1_RS05955 (WP_039720752.1, 231 aa)
- Adk, Adenylate kinase (COG0563; EC 2.7.4.3): kam1_RS04155 (WP_039721862.1, 190 aa)
- PyrH, Uridylate kinase (COG0528; EC 2.7.4.22): kam1_RS02410 (WP_039721265.1, 249 aa)
- Ndk, Nucleoside diphosphate kinase (COG0105; EC 2.7.4.6): kam1_RS06455 (WP_039720669.1, 389 aa)
- PyrG, CTP synthase (UTP-ammonia lyase) (COG0504; EC 6.3.4.2): kam1_RS04580 (WP_143958279.1, 537 aa)
Not found in this genome: PyrC (COG0418)
